5-phospho-alpha-D-ribose 1-diphosphate biosynthesis in Streptomyces diacarni

Class: Metabolic intermediate biosynthesis. Proteins placed by automatic annotation (unreviewed entries).

Sub-pathway: 5-phospho-alpha-D-ribose 1-diphosphate from D-ribose 5-phosphate (route I)
Step 1 of 1: ribose-phosphate diphosphokinase (EC 2.7.6.1). Genes: prs (DTL70_26640, A0A367EIR6)
  D-ribose 5-phosphate + ATP = 5-phospho-alpha-D-ribose 1-diphosphate + AMP + H(+) [RHEA:15609]
